S-adenosylmethioninamine biosynthesis in Cardiobacterium valvarum

Class: Amine and polyamine biosynthesis. Proteins placed by automatic annotation (unreviewed entries).

Sub-pathway: S-adenosylmethioninamine from S-adenosyl-L-methionine
Step 1 of 1: adenosylmethionine decarboxylase (EC 4.1.1.50). Genes: speH (NCTC13294_01458, A0A381E998)
  S-adenosyl-L-methionine + H(+) = S-adenosyl 3-(methylsulfanyl)propylamine + CO2 [RHEA:15981]
